Organism: Helianthus annuus
Source: MapMan bin assignment (PLAZA 5.0)

Genes assigned to this bin (7):
HanXRQChr10g0309771, HanXRQChr13g0421211, HanXRQChr04g0108651, HanXRQChr13g0421441, HanXRQChr10g0280831, HanXRQChr03g0091511, HanXRQChr09g0267571

MapMan bin: Protein modification > phosphorylation > AGC protein kinase superfamily > protein kinase (AGC-VII/NDR)
Identifier: 18.4.6.4
Parent bin: Protein modification > phosphorylation > AGC protein kinase superfamily
